Organism: Trifolium pratense
Source: MapMan bin assignment (PLAZA 5.0)

Multifunctional centrin (2):
TPR.G2322, TPR.G24339

Protein (1):
TPR.G8261

UV-damaged protein (UV-DDB) heterodimer (2):
TPR.G5774 TPR.G6260

MapMan bin: DNA damage response > nucleotide excision repair (NER) > global genome nucleotide excision repair (GG-NER)
Identifier: 14.6.1
Parent bin: DNA damage response > nucleotide excision repair (NER)
Child terms with annotated genes: DNA damage response > nucleotide excision repair (NER) > global genome nucleotide excision repair (GG-NER) > multifunctional centrin (CEN1/2) (2); DNA damage response > nucleotide excision repair (NER) > global genome nucleotide excision repair (GG-NER) > DNA repair protein (XPC) (1); DNA damage response > nucleotide excision repair (NER) > global genome nucleotide excision repair (GG-NER) > UV-damaged DNA-binding protein (UV-DDB) heterodimer (2)
